Pyridoxal 5'-phosphate salvage in Legionella erythra

Class: Cofactor metabolism. Proteins placed by automatic annotation (unreviewed entries).

Sub-pathway: pyridoxal 5'-phosphate from pyridoxine 5'-phosphate
Step 1 of 1: pyridoxal 5'-phosphate synthase (EC 1.4.3.5). Genes: pdxH (Lery_2535, A0A0W0TFQ2)
  pyridoxine 5'-phosphate + O2 = pyridoxal 5'-phosphate + H2O2 [RHEA:15149]
  pyridoxamine 5'-phosphate + O2 + H2O = pyridoxal 5'-phosphate + H2O2 + NH4(+) [RHEA:15817]
